Organism: Petrotoga mobilis SJ95, genome GCF_000018605.1 (Thermotogota); 1 of 12 orthologous groups of one pathway present.

- RibF1, FAD synthase (COG0196; EC 2.7.7.2): PMOB_RS08700 (WP_012209483.1, 296 aa)
  FMN + ATP + H(+) = FAD + diphosphate
Not found in this genome: ribA (COG0807), gch3 (COG2429), ArfB (COG1402), RibD1 (COG0117), RibD2 (COG1985), RibB (COG0108), RibE (COG0054), RibC (COG0307), RibCA (COG1731), RifK (COG1339), RibL (COG0615)

Pathway or system: Riboflavin/FAD biosynthesis.
